Protein modification > phosphorylation > TKL protein kinase superfamily > MLK protein kinase families > protein kinase (MLK-PP2C)
Triticum turgidum, MapMan bin assignment (PLAZA 5.0)

Identifier: 18.4.1.31.3
Parent bin: Protein modification > phosphorylation > TKL protein kinase superfamily > MLK protein kinase families

Genes assigned to this bin (2):
- TRITD3Av1G121720
- TRITD3Bv1G195430
